# Coenzyme metabolism > biotin biosynthesis > biotin:protein ligase

Organism: Punica granatum
Source: MapMan bin assignment (PLAZA 5.0)

Genes assigned to this bin (1):
- PGR042G2886

Identifier: 7.6.4
Parent bin: Coenzyme metabolism > biotin biosynthesis
